One subsystem of EMBL GEMs Aquitalea pelogenes CCM 7557, a genome-scale metabolic model of Aquitalea pelogenes CCM 7557: 147 reactions and 113 genes.
The model file names no subsystems; reactions are grouped by the subsystem or pathway that their identifiers have in BiGG, VMH, KEGG or MetaCyc, so a group may be only a fragment of its pathway.

reaction | equation | compartment | EC | gene rule | PMID
1,2 diacylglycerol transport via flipping (periplasm to cytoplasm, n-C16:1) | 1,2-Diacyl-sn-glycerol (dihexadec-9-enoyl, n-C16:1) [periplasm] -> 1,2-Diacyl-sn-glycerol (dihexadec-9-enoyl, n-C16:1) [cytosol] | several | - | - | -
1,2 diacylglycerol transport via flipping (periplasm to cytoplasm, n-C18:1) | 1,2-Diacyl-sn-glycerol (dioctadec-11-enoyl, n-C18:1) [periplasm] -> 1,2-Diacyl-sn-glycerol (dioctadec-11-enoyl, n-C18:1) [cytosol] | several | - | - | -
3,4DHBZ1t LPAREN pp RPAREN | H+ [periplasm] + 3,4-Dihydroxybenzoate [periplasm] <-> H+ [cytosol] + 3,4-Dihydroxybenzoate [cytosol] | several | - | WP_062789126.1 | -
4-hydroxybenzoaldehyde transport in via proton symport  (periplasm) | H+ [periplasm] + 4-Hydroxybenzaldehyde [periplasm] -> H+ [cytosol] + 4-Hydroxybenzaldehyde [cytosol] | several | - | - | -
4 hydroxyphenylacetate transport in via proton symport periplasm | H+ [periplasm] + 4-Hydroxyphenylacetate [periplasm] -> H+ [cytosol] + 4-Hydroxyphenylacetate [cytosol] | several | - | WP_062790029.1 or WP_082696080.1 or WP_082696237.1 | -
O-Acetyl-L-serine export via facilitated transport | O-Acetyl-L-serine [cytosol] -> O-Acetyl-L-serine [periplasm] | several | - | WP_045845121.1 or WP_045846312.1 or WP_045848370.1 or WP_062789886.1 | -
Acetate reversible transport via proton symport (periplasm) | Acetate [periplasm] + H+ [periplasm] <-> Acetate [cytosol] + H+ [cytosol] | several | - | WP_045846630.1 | -
Na+/Acetate symport (periplasm) | Acetate [periplasm] + Sodium [periplasm] <-> Acetate [cytosol] + Sodium [cytosol] | several | - | WP_045847091.1 | -
Adenine transport via proton symport (reversible) (periplasm) | Adenine [periplasm] + H+ [periplasm] <-> Adenine [cytosol] + H+ [cytosol] | several | - | WP_045845437.1 | -
2-oxoglutarate reversible transport via symport (periplasm) | 2-Oxoglutarate [periplasm] + H+ [periplasm] <-> 2-Oxoglutarate [cytosol] + H+ [cytosol] | several | - | WP_045847336.1 or WP_062787364.1 | -
D-alanyl-D-alanine (DalaDala) transport via ABC system (periplasm) | ATP [cytosol] + H2O [cytosol] + D-Alanyl-D-alanine [periplasm] -> ADP [cytosol] + D-Alanyl-D-alanine [cytosol] + H+ [cytosol] + Phosphate [cytosol] | several | - | WP_045848176.1 and WP_062790231.1 and WP_062790234.1 and WP_062790237.1 and WP_062790240.1 | -
L-alanine transport in via proton symport (periplasm) | L-Alanine [periplasm] + H+ [periplasm] -> L-Alanine [cytosol] + H+ [cytosol] | several | - | WP_045844944.1 | -
L-arabinose transport via proton antiport (periplasm) | L-Arabinose [cytosol] + H+ [periplasm] -> H+ [cytosol] + L-Arabinose [periplasm] | several | - | WP_062787836.1 | -
Arsenite transporter via sodium antiport (periplasm) | Arsenite [cytosol] + Sodium [periplasm] -> Sodium [cytosol] + Arsenite [periplasm] | several | - | WP_062790378.1 | -
L-aspartate transport via ABC system (periplasm) | ATP [cytosol] + H2O [cytosol] + L-Aspartate [periplasm] -> ADP [cytosol] + L-Aspartate [cytosol] + H+ [cytosol] + Phosphate [cytosol] | several | 3.6.3.21 | WP_045845900.1 and WP_045845901.1 and WP_045845902.1 and WP_045845903.1 | -
Aspartate transport via proton symport (2 H) (periplasm) | L-Aspartate [periplasm] + 2 H+ [periplasm] -> L-Aspartate [cytosol] + 2 H+ [cytosol] | several | - | WP_045846630.1 | -
L-aspartate transport in via proton symport (periplasm) | L-Aspartate [periplasm] + H+ [periplasm] -> L-Aspartate [cytosol] + H+ [cytosol] | several | - | WP_062789514.1 | -
Beta-alanine transport in via proton symport (periplasm) | Beta-Alanine [periplasm] + H+ [periplasm] -> Beta-Alanine [cytosol] + H+ [cytosol] | several | - | WP_045844944.1 | -
Butanesulfonate transport via ABC system (periplasm) | ATP [cytosol] + H2O [cytosol] + Butanesulfonate [periplasm] -> ADP [cytosol] + Butanesulfonate [cytosol] + H+ [cytosol] + Phosphate [cytosol] | several | - | WP_045846441.1 and WP_062787082.1 and WP_082695913.1 | -
Benzaldehyde transport in via proton symport (periplasm) | H+ [periplasm] + Benzaldehyde [periplasm] -> H+ [cytosol] + Benzaldehyde [cytosol] | several | - | - | -
Benzoate transport in via proton symport (periplasm) | H+ [periplasm] + Benzoate [periplasm] -> H+ [cytosol] + Benzoate [cytosol] | several | - | WP_045846630.1 or WP_082695930.1 | -
Catechol transport via diffusion   periplasm | Catechol [periplasm] <-> Catechol [cytosol] | several | - | - | -
L-Cysteinylglycine (Cys-Gly) transport via ABC system (periplasm) | ATP [cytosol] + H2O [cytosol] + Cys-Gly [periplasm] -> ADP [cytosol] + Cys-Gly [cytosol] + H+ [cytosol] + Phosphate [cytosol] | several | - | WP_045848176.1 and WP_062790231.1 and WP_062790234.1 and WP_062790237.1 and WP_062790240.1 | -
Choline transport via proton symport (periplasm) | Choline [periplasm] + H+ [periplasm] -> Choline [cytosol] + H+ [cytosol] | several | - | WP_082695935.1 | -
CO2 transporter via diffusion (periplasm) | CO2 [periplasm] <-> CO2 [cytosol] | several | - | none (spontaneous) | -
L-carnitine outward transport (H+ antiport) | L-Carnitine [periplasm] + H+ [periplasm] <-> L-Carnitine [cytosol] + H+ [cytosol] | several | - | WP_062788907.1 | -
Crotonobetaine transport via ABC system (periplasm) | ATP [cytosol] + H2O [cytosol] + Crotonobetaine [periplasm] -> ADP [cytosol] + Crotonobetaine [cytosol] + H+ [cytosol] + Phosphate [cytosol] | several | - | - | -
Cronobetaine outward transport (H+ antiport) | Crotonobetaine [periplasm] + H+ [periplasm] <-> Crotonobetaine [cytosol] + H+ [cytosol] | several | - | WP_062788907.1 | -
D-alanine transport in via proton symport (periplasm) | D-Alanine [periplasm] + H+ [periplasm] -> D-Alanine [cytosol] + H+ [cytosol] | several | - | WP_045844944.1 | -
D-lactate transport via proton symport (periplasm) | H+ [periplasm] + D-Lactate [periplasm] <-> H+ [cytosol] + D-Lactate [cytosol] | several | - | WP_082086460.1 | -
D-serine transport in via proton symport (periplasm) | H+ [periplasm] + D-Serine [periplasm] -> H+ [cytosol] + D-Serine [cytosol] | several | - | WP_045844944.1 | -
Ethanesulfonate transport via ABC system (periplasm) | ATP [cytosol] + H2O [cytosol] + Ethanesulfonate [periplasm] -> ADP [cytosol] + Ethanesulfonate [cytosol] + H+ [cytosol] + Phosphate [cytosol] | several | - | WP_045846441.1 and WP_062787082.1 and WP_082695913.1 | -
Ethanol reversible transport via diffusion (periplasm) | Ethanol [periplasm] <-> Ethanol [cytosol] | several | - | none (spontaneous) | -
Fatty-acid--CoA ligase (isobutanoate transport via vectoral Co-A coupling) | ATP [cytosol] + CoA [cytosol] + H+ [periplasm] + Isobutyrate [periplasm] -> AMP [cytosol] + H+ [cytosol] + Diphosphate [cytosol] + Isobutyryl-CoA [cytosol] | several | - | - | -
Iron (II) transport via ABC system (GTP) (periplasm) | GTP [cytosol] + H2O [cytosol] + Fe2+ [periplasm] -> Fe2+ [cytosol] + GDP [cytosol] + H+ [cytosol] + Phosphate [cytosol] | several | - | WP_045847954.1 | -
Iron (III) transport via ABC system (GTP) (periplasm) | GTP [cytosol] + H2O [cytosol] + Fe3+ [periplasm] -> Fe3+ [cytosol] + GDP [cytosol] + H+ [cytosol] + Phosphate [cytosol] | several | - | WP_045847954.1 | -
Enterochelin transport2 via ABC system periplasm | ATP [cytosol] + Enterochelin [cytosol] + H2O [cytosol] -> ADP [cytosol] + H+ [cytosol] + Phosphate [cytosol] + Enterochelin [periplasm] | several | - | WP_062791030.1 | -
Fumarate transport via proton symport (2 H) (periplasm) | Fumarate [periplasm] + 2 H+ [periplasm] -> Fumarate [cytosol] + 2 H+ [cytosol] | several | - | WP_045846630.1 | -
Sn-glycerol-3-phosphoglycerol transport via ABC system (periplasm) | ATP [cytosol] + H2O [cytosol] + Glycerophosphoglycerol [periplasm] -> ADP [cytosol] + Glycerophosphoglycerol [cytosol] + H+ [cytosol] + Phosphate [cytosol] | several | - | - | -
D-galacturonate transport via proton symport, reversible (periplasm) | D-Galacturonate [periplasm] + H+ [periplasm] <-> D-Galacturonate [cytosol] + H+ [cytosol] | several | - | WP_062786746.1 | -
D-glucose transport via ABC system (periplasm) | ATP [cytosol] + H2O [cytosol] + D-Glucose [periplasm] -> ADP [cytosol] + D-Glucose [cytosol] + H+ [cytosol] + Phosphate [cytosol] | several | 3.6.3.17 | WP_045846540.1 and WP_045846541.1 and WP_045846542.1 and WP_062789418.1 | -
D-gluconate transport via proton symport, reversible (periplasm) | D-Gluconate [periplasm] + H+ [periplasm] <-> D-Gluconate [cytosol] + H+ [cytosol] | several | - | WP_045848190.1 | -
D-glucuronate transport via proton symport, reversible (periplasm) | D-Glucuronate [periplasm] + H+ [periplasm] <-> D-Glucuronate [cytosol] + H+ [cytosol] | several | - | WP_062786746.1 | -
L-glutamine transport via ABC system (periplasm) | ATP [cytosol] + H2O [cytosol] + L-Glutamine [periplasm] -> ADP [cytosol] + L-Glutamine [cytosol] + H+ [cytosol] + Phosphate [cytosol] | several | 3.6.3.21 | WP_062790342.1 and WP_062790385.1 | -
L-glutamate transport via ABC system (periplasm) | ATP [cytosol] + H2O [cytosol] + L-Glutamate [periplasm] -> ADP [cytosol] + L-Glutamate [cytosol] + H+ [cytosol] + Phosphate [cytosol] | several | 3.6.3.21 | WP_045845900.1 and WP_045845901.1 and WP_045845902.1 and WP_045845903.1 | -
4-aminobutyrate/glutamate antiport (periplasm) | 4-Aminobutanoate [cytosol] + L-Glutamate [periplasm] <-> L-Glutamate [cytosol] + 4-Aminobutanoate [periplasm] | several | - | - | -
4-aminobutyrate transport in via proton symport (periplasm) | 4-Aminobutanoate [periplasm] + H+ [periplasm] -> 4-Aminobutanoate [cytosol] + H+ [cytosol] | several | - | WP_045847475.1 | -
L-glutamate transport via proton symport, reversible (periplasm) | L-Glutamate [periplasm] + H+ [periplasm] <-> L-Glutamate [cytosol] + H+ [cytosol] | several | - | WP_062789514.1 | -
Glycine betaine transport via proton symport (periplasm) | Glycine betaine [periplasm] + H+ [periplasm] -> Glycine betaine [cytosol] + H+ [cytosol] | several | - | WP_082695935.1 | -
Sn-Glycerol 3-phosphate transport via ABC system (periplasm) | ATP [cytosol] + H2O [cytosol] + Glycerol 3-phosphate [periplasm] -> ADP [cytosol] + Glycerol 3-phosphate [cytosol] + H+ [cytosol] + Phosphate [cytosol] | several | 3.6.3.20 | - | -
Glycolate transport via proton symport, reversible (periplasm) | Glycolate [periplasm] + H+ [periplasm] <-> Glycolate [cytosol] + H+ [cytosol] | several | - | WP_082086460.1 | -
Glycolate transport via sodium symport (periplasm) | Glycolate [periplasm] + Sodium [periplasm] -> Glycolate [cytosol] + Sodium [cytosol] | several | - | WP_045847091.1 | -
Glycerol transport via channel (periplasm) | Glycerol [cytosol] <-> Glycerol [periplasm] | several | - | none (spontaneous) | -
Glycine transport in via proton symport (periplasm) | Glycine [periplasm] + H+ [periplasm] -> Glycine [cytosol] + H+ [cytosol] | several | - | WP_045844944.1 or WP_082695935.1 | -
H2O transport via diffusion (periplasm) | H2O [periplasm] <-> H2O [cytosol] | several | - | none (spontaneous) | -
L-histidine transport via ABC system (periplasm) | ATP [cytosol] + H2O [cytosol] + L-Histidine [periplasm] -> ADP [cytosol] + H+ [cytosol] + L-Histidine [cytosol] + Phosphate [cytosol] | several | 3.6.3.21 | (WP_062790342.1 and WP_062790385.1) or (WP_045847790.1 and WP_045847791.1 and WP_045847792.1 and WP_052694230.1) or (WP_045847790.1 and WP_045847791.1 and WP_045847792.1 and WP_062787219.1) | -
ICITt kt | H+ [periplasm] + Isocitrate [periplasm] <-> H+ [cytosol] + Isocitrate [cytosol] | several | - | WP_062786635.1 | -
L-isoleucine transport via ABC system (periplasm) | ATP [cytosol] + H2O [cytosol] + L-Isoleucine [periplasm] -> ADP [cytosol] + H+ [cytosol] + L-Isoleucine [cytosol] + Phosphate [cytosol] | several | - | (WP_045845292.1 and WP_045845293.1 and WP_045845294.1 and WP_045846930.1 and WP_062790476.1) or (WP_045845292.1 and WP_045845293.1 and WP_045848238.1 and WP_062788811.1 and WP_062791108.1) | -
Isethionate transport via ABC system (periplasm) | ATP [cytosol] + H2O [cytosol] + Isethionic acid [periplasm] -> ADP [cytosol] + H+ [cytosol] + Isethionic acid [cytosol] + Phosphate [cytosol] | several | - | WP_045846441.1 and WP_062787082.1 and WP_082695913.1 | -
KDO(2)-lipid IV A transport via ABC system (periplasm) | ATP [cytosol] + H2O [cytosol] + KDO(2)-lipid IV(A) [cytosol] -> ADP [cytosol] + H+ [cytosol] + Phosphate [cytosol] + KDO(2)-lipid IV(A) [periplasm] | several | - | WP_045848415.1 or WP_062787269.1 | -
L-alanyl-L-glutamate transport in via proton symport (periplasm) | L-alanine-L-glutamate [periplasm] + H+ [periplasm] -> L-alanine-L-glutamate [cytosol] + H+ [cytosol] | several | - | WP_062786296.1 | -
L-leucine transport via ABC system (periplasm) | ATP [cytosol] + H2O [cytosol] + L-Leucine [periplasm] -> ADP [cytosol] + H+ [cytosol] + L-Leucine [cytosol] + Phosphate [cytosol] | several | - | (WP_045845292.1 and WP_045845293.1 and WP_045845294.1 and WP_045846930.1 and WP_062790476.1) or (WP_045845292.1 and WP_045845293.1 and WP_045848238.1 and WP_062788811.1 and WP_062791108.1) | -
L-lactate reversible transport via proton symport (periplasm) | H+ [periplasm] + L-Lactate [periplasm] <-> H+ [cytosol] + L-Lactate [cytosol] | several | - | WP_082086460.1 | -
D-Malate transport via proton symport (2 H) (periplasm) | 2 H+ [periplasm] + D-Malate [periplasm] -> 2 H+ [cytosol] + D-Malate [cytosol] | several | - | WP_045846630.1 | -
Malate transport via proton symport (2 H) (periplasm) | 2 H+ [periplasm] + L-Malate [periplasm] -> 2 H+ [cytosol] + L-Malate [cytosol] | several | - | WP_045846630.1 | -
Melibiose transport in via antiport (periplasm) | Melibiose [cytosol] + H+ [periplasm] -> H+ [cytosol] + Melibiose [periplasm] | several | - | WP_062787836.1 | -
Methanol reversible transport via diffusion (periplasm) | Methanol [periplasm] <-> Methanol [cytosol] | several | - | none (spontaneous) | -
Manganese (Mn+2) transport in via proton symport (periplasm) | H+ [periplasm] + Mn2+ [periplasm] -> H+ [cytosol] + Mn2+ [cytosol] | several | - | WP_062790065.1 | -
Methanesulfonate transport via ABC system (periplasm) | ATP [cytosol] + H2O [cytosol] + Methanesulfonate [periplasm] -> ADP [cytosol] + H+ [cytosol] + Methanesulfonate [cytosol] + Phosphate [cytosol] | several | - | WP_045846441.1 and WP_062787082.1 and WP_082695913.1 | -
Ammonium transport out via K+ antiport (periplasm) | Potassium [cytosol] + Ammonium [periplasm] -> Ammonium [cytosol] + Potassium [periplasm] | several | - | WP_045847441.1 | -
Nitrate transport via ABC system (periplasm) | ATP [cytosol] + H2O [cytosol] + Nitrate [periplasm] -> ADP [cytosol] + H+ [cytosol] + Nitrate [cytosol] + Phosphate [cytosol] | several | 3.6.3.26 | WP_045846441.1 and WP_045847325.1 | -
Nitrate transport in via proton symport (periplasm) | H+ [periplasm] + Nitrate [periplasm] -> H+ [cytosol] + Nitrate [cytosol] | several | - | WP_062790149.1 | -
Oxaloacetate transport via proton symport 2 H  periplasm | 2 H+ [periplasm] + Oxaloacetate [periplasm] -> 2 H+ [cytosol] + Oxaloacetate [cytosol] | several | - | WP_045846630.1 | -
Orotate transport via proton symport (2 H) (periplasm) | 2 H+ [periplasm] + Orotate [periplasm] -> 2 H+ [cytosol] + Orotate [cytosol] | several | - | WP_045846630.1 | -
Oxalate:Formate antiporter (periplasm) | Formate [cytosol] + Oxalate [periplasm] <-> Oxalate [cytosol] + Formate [periplasm] | several | - | - | -
Phosphatidate transport via ABC system (n-C12:0, periplasm) | ATP [cytosol] + H2O [cytosol] + 1,2-didodecanoyl-sn-glycerol 3-phosphate [cytosol] -> ADP [cytosol] + H+ [cytosol] + Phosphate [cytosol] + 1,2-didodecanoyl-sn-glycerol 3-phosphate [periplasm] | several | - | WP_045848415.1 or WP_062787269.1 | -
Phosphatidate transport via ABC system (n-C14:0, periplasm) | ATP [cytosol] + H2O [cytosol] + 1,2-ditetradecanoyl-sn-glycerol 3-phosphate [cytosol] -> ADP [cytosol] + H+ [cytosol] + Phosphate [cytosol] + 1,2-ditetradecanoyl-sn-glycerol 3-phosphate [periplasm] | several | - | WP_045848415.1 or WP_062787269.1 | -
Phosphatidate transport via ABC system (n-C14:1, periplasm) | ATP [cytosol] + H2O [cytosol] + 1,2-ditetradec-7-enoyl-sn-glycerol 3-phosphate [cytosol] -> ADP [cytosol] + H+ [cytosol] + Phosphate [cytosol] + 1,2-ditetradec-7-enoyl-sn-glycerol 3-phosphate [periplasm] | several | - | WP_045848415.1 or WP_062787269.1 | -
Phosphatidate transport via ABC system (n-C16:0, periplasm) | ATP [cytosol] + H2O [cytosol] + 1,2-dihexadecanoyl-sn-glycerol 3-phosphate [cytosol] -> ADP [cytosol] + H+ [cytosol] + Phosphate [cytosol] + 1,2-dihexadecanoyl-sn-glycerol 3-phosphate [periplasm] | several | - | WP_045848415.1 or WP_062787269.1 | -
Phosphatidate transport via ABC system (n-C16:1, periplasm) | ATP [cytosol] + H2O [cytosol] + 1,2-dihexadec-9-enoyl-sn-glycerol 3-phosphate [cytosol] -> ADP [cytosol] + H+ [cytosol] + Phosphate [cytosol] + 1,2-dihexadec-9-enoyl-sn-glycerol 3-phosphate [periplasm] | several | - | WP_045848415.1 or WP_062787269.1 | -
Phosphatidate transport via ABC system (n-C18:0, periplasm) | ATP [cytosol] + H2O [cytosol] + 1,2-dioctadecanoyl-sn-glycerol 3-phosphate [cytosol] -> ADP [cytosol] + H+ [cytosol] + Phosphate [cytosol] + 1,2-dioctadecanoyl-sn-glycerol 3-phosphate [periplasm] | several | - | WP_045848415.1 or WP_062787269.1 | -
Phosphatidate transport via ABC system (n-C18:1, periplasm) | ATP [cytosol] + H2O [cytosol] + 1,2-dioctadec-11-enoyl-sn-glycerol 3-phosphate [cytosol] -> ADP [cytosol] + H+ [cytosol] + Phosphate [cytosol] + 1,2-dioctadec-11-enoyl-sn-glycerol 3-phosphate [periplasm] | several | - | WP_045848415.1 or WP_062787269.1 | -
Phenylacetic acid transport via sodium symport MSF | Sodium [periplasm] + Phenylacetic acid [periplasm] <-> Sodium [cytosol] + Phenylacetic acid [cytosol] | several | - | WP_062788254.1 | -
Phosphatidylethanolamine transport via ABC system (n-C12:0, periplasm) | ATP [cytosol] + H2O [cytosol] + Phosphatidylethanolamine (didodecanoyl, n-C12:0) [cytosol] -> ADP [cytosol] + H+ [cytosol] + Phosphate [cytosol] + Phosphatidylethanolamine (didodecanoyl, n-C12:0) [periplasm] | several | - | WP_045848415.1 or WP_062787269.1 | -
Phosphatidylethanolamine transport via ABC system (n-C14:0, periplasm) | ATP [cytosol] + H2O [cytosol] + Phosphatidylethanolamine (ditetradecanoyl, n-C14:0) [cytosol] -> ADP [cytosol] + H+ [cytosol] + Phosphate [cytosol] + Phosphatidylethanolamine (ditetradecanoyl, n-C14:0) [periplasm] | several | - | WP_045848415.1 or WP_062787269.1 | -
Phosphatidylethanolamine transport via ABC system (n-C14:1, periplasm) | ATP [cytosol] + H2O [cytosol] + Phosphatidylethanolamine (ditetradec-7-enoyl, n-C14:1) [cytosol] -> ADP [cytosol] + H+ [cytosol] + Phosphate [cytosol] + Phosphatidylethanolamine (ditetradec-7-enoyl, n-C14:1) [periplasm] | several | - | WP_045848415.1 or WP_062787269.1 | -
Phosphatidylethanolamine transport via ABC system (n-C16:0, periplasm) | ATP [cytosol] + H2O [cytosol] + Phosphatidylethanolamine (dihexadecanoyl, n-C16:0) [cytosol] -> ADP [cytosol] + H+ [cytosol] + Phosphate [cytosol] + Phosphatidylethanolamine (dihexadecanoyl, n-C16:0) [periplasm] | several | - | WP_045848415.1 or WP_062787269.1 | -
Phosphatidylethanolamine transport via ABC system (n-C16:1, periplasm) | ATP [cytosol] + H2O [cytosol] + Phosphatidylethanolamine (dihexadec-9enoyl, n-C16:1) [cytosol] -> ADP [cytosol] + H+ [cytosol] + Phosphate [cytosol] + Phosphatidylethanolamine (dihexadec-9enoyl, n-C16:1) [periplasm] | several | - | WP_045848415.1 or WP_062787269.1 | -
Phosphatidylethanolamine transport via ABC system (n-C18:0, periplasm) | ATP [cytosol] + H2O [cytosol] + Phosphatidylethanolamine (dioctadecanoyl, n-C18:0) [cytosol] -> ADP [cytosol] + H+ [cytosol] + Phosphate [cytosol] + Phosphatidylethanolamine (dioctadecanoyl, n-C18:0) [periplasm] | several | - | WP_045848415.1 or WP_062787269.1 | -
Phosphatidylethanolamine transport via ABC system (n-C18:1, periplasm) | ATP [cytosol] + H2O [cytosol] + Phosphatidylethanolamine (dioctadec-11-enoyl, n-C18:1) [cytosol] -> ADP [cytosol] + H+ [cytosol] + Phosphate [cytosol] + Phosphatidylethanolamine (dioctadec-11-enoyl, n-C18:1) [periplasm] | several | - | WP_045848415.1 or WP_062787269.1 | -
Phosphatidylglycerol transport via ABC system (n-C12:0, periplasm) | ATP [cytosol] + H2O [cytosol] + Phosphatidylglycerol (didodecanoyl, n-C12:0) [cytosol] -> ADP [cytosol] + H+ [cytosol] + Phosphate [cytosol] + Phosphatidylglycerol (didodecanoyl, n-C12:0) [periplasm] | several | - | WP_045848415.1 or WP_062787269.1 | -
Phosphatidylglycerol transport via ABC system (n-C14:0, periplasm) | ATP [cytosol] + H2O [cytosol] + Phosphatidylglycerol (ditetradecanoyl, n-C14:0) [cytosol] -> ADP [cytosol] + H+ [cytosol] + Phosphate [cytosol] + Phosphatidylglycerol (ditetradecanoyl, n-C14:0) [periplasm] | several | - | WP_045848415.1 or WP_062787269.1 | -
Phosphatidylglycerol transport via ABC system (n-C14:1, periplasm) | ATP [cytosol] + H2O [cytosol] + Phosphatidylglycerol (ditetradec-7-enoyl, n-C14:1) [cytosol] -> ADP [cytosol] + H+ [cytosol] + Phosphate [cytosol] + Phosphatidylglycerol (ditetradec-7-enoyl, n-C14:1) [periplasm] | several | - | WP_045848415.1 or WP_062787269.1 | -
Phosphatidylglycerol transport via ABC system (n-C16:0, periplasm) | ATP [cytosol] + H2O [cytosol] + Phosphatidylglycerol (dihexadecanoyl, n-C16:0) [cytosol] -> ADP [cytosol] + H+ [cytosol] + Phosphate [cytosol] + Phosphatidylglycerol (dihexadecanoyl, n-C16:0) [periplasm] | several | - | WP_045848415.1 or WP_062787269.1 | -
Phosphatidylglycerol transport via ABC system (n-C16:1, periplasm) | ATP [cytosol] + H2O [cytosol] + Phosphatidylglycerol (dihexadec-9-enoyl, n-C16:1) [cytosol] -> ADP [cytosol] + H+ [cytosol] + Phosphate [cytosol] + Phosphatidylglycerol (dihexadec-9-enoyl, n-C16:1) [periplasm] | several | - | WP_045848415.1 or WP_062787269.1 | -
Phosphatidylglycerol transport via ABC system (n-C18:0, periplasm) | ATP [cytosol] + H2O [cytosol] + Phosphatidylglycerol (dioctadecanoyl, n-C18:0) [cytosol] -> ADP [cytosol] + H+ [cytosol] + Phosphate [cytosol] + Phosphatidylglycerol (dioctadecanoyl, n-C18:0) [periplasm] | several | - | WP_045848415.1 or WP_062787269.1 | -
Phosphatidylglycerol transport via ABC system (n-C18:1, periplasm) | ATP [cytosol] + H2O [cytosol] + Phosphatidylglycerol (dioctadec-11-enoyl, n-C18:1) [cytosol] -> ADP [cytosol] + H+ [cytosol] + Phosphate [cytosol] + Phosphatidylglycerol (dioctadec-11-enoyl, n-C18:1) [periplasm] | several | - | WP_045848415.1 or WP_062787269.1 | -
Phosphatidylglycerophosphate transport via ABC system (n-C12:0, periplasm) | ATP [cytosol] + H2O [cytosol] + Phosphatidylglycerophosphate (didodecanoyl, n-C12:0) [cytosol] -> ADP [cytosol] + H+ [cytosol] + Phosphate [cytosol] + Phosphatidylglycerophosphate (didodecanoyl, n-C12:0) [periplasm] | several | - | WP_045848415.1 or WP_062787269.1 | -
Phosphatidylglycerophosphate transport via ABC system (n-C14:0, periplasm) | ATP [cytosol] + H2O [cytosol] + Phosphatidylglycerophosphate (ditetradecanoyl, n-C14:0) [cytosol] -> ADP [cytosol] + H+ [cytosol] + Phosphate [cytosol] + Phosphatidylglycerophosphate (ditetradecanoyl, n-C14:0) [periplasm] | several | - | WP_045848415.1 or WP_062787269.1 | -
Phosphatidylglycerophosphate transport via ABC system (n-C14:1, periplasm) | ATP [cytosol] + H2O [cytosol] + Phosphatidylglycerophosphate (ditetradec-7-enoyl, n-C14:1) [cytosol] -> ADP [cytosol] + H+ [cytosol] + Phosphate [cytosol] + Phosphatidylglycerophosphate (ditetradec-7-enoyl, n-C14:1) [periplasm] | several | - | WP_045848415.1 or WP_062787269.1 | -
Phosphatidylglycerophosphate transport via ABC system (n-C16:0, periplasm) | ATP [cytosol] + H2O [cytosol] + Phosphatidylglycerophosphate (dihexadecanoyl, n-C16:0) [cytosol] -> ADP [cytosol] + H+ [cytosol] + Phosphate [cytosol] + Phosphatidylglycerophosphate (dihexadecanoyl, n-C16:0) [periplasm] | several | - | WP_045848415.1 or WP_062787269.1 | -
Phosphatidylglycerophosphate transport via ABC system (n-C16:1, periplasm) | ATP [cytosol] + H2O [cytosol] + Phosphatidylglycerophosphate (dihexadec-9-enoyl, n-C16:1) [cytosol] -> ADP [cytosol] + H+ [cytosol] + Phosphate [cytosol] + Phosphatidylglycerophosphate (dihexadec-9-enoyl, n-C16:1) [periplasm] | several | - | WP_045848415.1 or WP_062787269.1 | -
Phosphatidylglycerophosphate transport via ABC system (n-C18:0, periplasm) | ATP [cytosol] + H2O [cytosol] + Phosphatidylglycerophosphate (dioctadecanoyl, n-C18:0) [cytosol] -> ADP [cytosol] + H+ [cytosol] + Phosphate [cytosol] + Phosphatidylglycerophosphate (dioctadecanoyl, n-C18:0) [periplasm] | several | - | WP_045848415.1 or WP_062787269.1 | -
Phosphatidylglycerophosphate transport via ABC system (n-C18:1, periplasm) | ATP [cytosol] + H2O [cytosol] + Phosphatidylglycerophosphate (dioctadec-11-enoyl, n-C18:1) [cytosol] -> ADP [cytosol] + H+ [cytosol] + Phosphate [cytosol] + Phosphatidylglycerophosphate (dioctadec-11-enoyl, n-C18:1) [periplasm] | several | - | WP_045848415.1 or WP_062787269.1 | -
Phosphate transport in via three Na+ symporter (periplasm) | 3 Sodium [periplasm] + Phosphate [periplasm] -> 3 Sodium [cytosol] + Phosphate [cytosol] | several | - | WP_062787231.1 | -
Na+/Propionate symporter (periplasm) | Sodium [periplasm] + Propionate (n-C3:0) [periplasm] -> Sodium [cytosol] + Propionate (n-C3:0) [cytosol] | several | - | - | -
L-Prolinylglycine (Pro-Gly) transport via ABC system (periplasm) | ATP [cytosol] + H2O [cytosol] + L-Prolinylglycine [periplasm] -> ADP [cytosol] + H+ [cytosol] + Phosphate [cytosol] + L-Prolinylglycine [cytosol] | several | - | WP_045848176.1 and WP_062790231.1 and WP_062790234.1 and WP_062790237.1 and WP_062790240.1 | -
L-proline reversible transport via proton symport (periplasm) | H+ [periplasm] + L-Proline [periplasm] <-> H+ [cytosol] + L-Proline [cytosol] | several | - | WP_062786635.1 or WP_062788907.1 | -
Putrescine transport via ABC system (periplasm) | ATP [cytosol] + H2O [cytosol] + Putrescine [periplasm] -> ADP [cytosol] + H+ [cytosol] + Phosphate [cytosol] + Putrescine [cytosol] | several | 3.6.3.31 | WP_062790612.1 or (WP_045845016.1 and WP_045845019.1 and WP_062788920.1 and WP_062788921.1) or (WP_045845565.1 and WP_045846309.1 and WP_062789550.1 and WP_062789551.1) or (WP_045848621.1 and WP_045848657.1 and WP_062790576.1 and WP_082695992.1) or (WP_045848656.1 and WP_045848657.1 and WP_062790576.1 and WP_082695992.1) | -
Putrescine transport in via proton symport | H+ [periplasm] + Putrescine [periplasm] -> H+ [cytosol] + Putrescine [cytosol] | several | - | WP_062788465.1 | -
D-ribose transport via ABC system (periplasm) | ATP [cytosol] + H2O [cytosol] + D-Ribose [periplasm] -> ADP [cytosol] + H+ [cytosol] + Phosphate [cytosol] + D-Ribose [cytosol] | several | 3.6.3.17 | WP_045846022.1 and WP_045846902.1 and WP_062789204.1 and WP_062789229.1 | -
Salmochelin S4 transport via ABC system periplasm | ATP [cytosol] + H2O [cytosol] + Salmochelin-S4 [cytosol] -> ADP [cytosol] + H+ [cytosol] + Phosphate [cytosol] + Salmochelin-S4 [periplasm] | several | - | WP_062791030.1 | -
Sulfite transport via ABC system (periplasm) | ATP [cytosol] + H2O [cytosol] + Sulfite [periplasm] -> ADP [cytosol] + H+ [cytosol] + Phosphate [cytosol] + Sulfite [cytosol] | several | - | WP_045845977.1 and WP_045846443.1 and WP_045846445.1 and WP_062788673.1 | -
Succinate transport via proton symport (2 H) (periplasm) | 2 H+ [periplasm] + Succinate [periplasm] -> 2 H+ [cytosol] + Succinate [cytosol] | several | - | WP_045846630.1 | -
Sucrose transport via PEP:Pyr  (periplasm) | Phosphoenolpyruvate [cytosol] + Sucrose [periplasm] -> Pyruvate [cytosol] + Sucrose 6-phosphate [cytosol] | several | - | WP_062787815.1 | -
D Tartrate facilitated transport periplasm | D-tartrate [periplasm] <-> D-tartrate [cytosol] | several | - | - | -
Taurine transport via ABC system (periplasm) | ATP [cytosol] + H2O [cytosol] + Taurine [periplasm] -> ADP [cytosol] + H+ [cytosol] + Phosphate [cytosol] + Taurine [cytosol] | several | 3.6.3.36 | WP_045846441.1 and WP_062787082.1 and WP_082695913.1 | -
L-tyrosine reversible transport via proton symport (periplasm) | H+ [periplasm] + L-Tyrosine [periplasm] <-> H+ [cytosol] + L-Tyrosine [cytosol] | several | - | WP_062786989.1 | -
UHBZ1t LPAREN pp RPAREN | H+ [periplasm] + 4-Hydroxybenzoate [periplasm] <-> 4-Hydroxybenzoate [cytosol] + H+ [cytosol] | several | - | WP_062789126.1 | -
L-valine transport via ABC system (periplasm) | ATP [cytosol] + H2O [cytosol] + L-Valine [periplasm] -> ADP [cytosol] + H+ [cytosol] + Phosphate [cytosol] + L-Valine [cytosol] | several | - | (WP_045845292.1 and WP_045845293.1 and WP_045845294.1 and WP_045846930.1 and WP_062790476.1) or (WP_045845292.1 and WP_045845293.1 and WP_045848238.1 and WP_062788811.1 and WP_062791108.1) | -
L-arginine transport via ABC system (periplasm) | ATP [cytosol] + H2O [cytosol] + L-Arginine [periplasm] -> ADP [cytosol] + L-Arginine [cytosol] + H+ [cytosol] + Phosphate [cytosol] | several | 3.6.3.21 | (WP_062790342.1 and WP_062790385.1) or (WP_045847790.1 and WP_045847791.1 and WP_045847792.1) or (WP_045847790.1 and WP_045847791.1 and WP_045847792.1 and WP_062787219.1) or (WP_045848080.1 and WP_045848083.1 and WP_062790580.1 and WP_082086559.1) | -
Arginine/agmatine antiport (periplasm) | Agmatine [cytosol] + L-Arginine [periplasm] <-> L-Arginine [cytosol] + Agmatine [periplasm] | several | - | - | -
Arginine/ornithine antiporter (periplasm) | Ornithine [cytosol] + L-Arginine [periplasm] <-> L-Arginine [cytosol] + Ornithine [periplasm] | several | - | WP_062786309.1 | -
L-arginine transport out via proton antiport (cytoplasm to periplasm) | L-Arginine [cytosol] + H+ [periplasm] -> H+ [cytosol] + L-Arginine [periplasm] | several | - | WP_062786767.1 | -
Ornithine transport via ABC system (periplasm) | ATP [cytosol] + H2O [cytosol] + Ornithine [periplasm] -> ADP [cytosol] + H+ [cytosol] + Ornithine [cytosol] + Phosphate [cytosol] | several | 3.6.3.21 | (WP_045847790.1 and WP_045847791.1 and WP_045847792.1) or (WP_045847790.1 and WP_045847791.1 and WP_045847792.1 and WP_062787219.1) or (WP_045848080.1 and WP_045848083.1 and WP_062790580.1 and WP_082086559.1) | -
Arsenate reversible transport via symport (periplasm) | H+ [periplasm] + Arsenate [periplasm] <-> Arsenate [cytosol] + H+ [cytosol] | several | - | - | -
Arsenate transporter via sodium antiport (periplasm) | Arsenate [cytosol] + Sodium [periplasm] -> Sodium [cytosol] + Arsenate [periplasm] | several | - | WP_062790378.1 | -
Citrate transport out via proton antiport (periplasm) | Citrate [cytosol] + H+ [periplasm] -> H+ [cytosol] + Citrate [periplasm] | several | - | - | -
CITt kt | Citrate [periplasm] + H+ [periplasm] -> Citrate [cytosol] + H+ [cytosol] | several | - | WP_062786635.1 | -
D-carnitine outward transport (H+ antiport) | D-Carnitine [periplasm] + H+ [periplasm] <-> D-Carnitine [cytosol] + H+ [cytosol] | several | - | WP_062788907.1 | -
L-carnitine/D-carnitine antiporter (periplasm) | D-Carnitine [cytosol] + L-Carnitine [periplasm] -> L-Carnitine [cytosol] + D-Carnitine [periplasm] | several | - | - | -
Chromate transport via ABC system (periplasm) | ATP [cytosol] + H2O [cytosol] + Chromate [periplasm] -> ADP [cytosol] + H+ [cytosol] + Phosphate [cytosol] + Chromate [cytosol] | several | - | WP_045845977.1 and WP_045846443.1 and WP_045846445.1 and WP_062788673.1 | -
Chromate transport out via proton antiport (cytoplasm to periplasm) | H+ [periplasm] + Chromate [cytosol] -> H+ [cytosol] + Chromate [periplasm] | several | - | WP_045845459.1 and WP_062789709.1 | -
L-cysteine uptake via ABC system (periplasm) | ATP [cytosol] + H2O [cytosol] + L-Cysteine [periplasm] -> ADP [cytosol] + L-Cysteine [cytosol] + H+ [cytosol] + Phosphate [cytosol] | several | 3.6.3.21 | WP_045846684.1 and WP_045848233.1 and WP_062788883.1 | -
L-cysteine export via facilitated transport | L-Cysteine [cytosol] -> L-Cysteine [periplasm] | several | - | WP_045845121.1 or WP_045846312.1 or WP_045848370.1 or WP_062789886.1 | -
D-arabinose transport via proton symport (periplasm) | H+ [periplasm] + D Arabinose [periplasm] -> H+ [cytosol] + D Arabinose [cytosol] | several | - | WP_045845104.1 | -
D-arabinose transport via proton antiport (periplasm) | H+ [periplasm] + D Arabinose [cytosol] -> H+ [cytosol] + D Arabinose [periplasm] | several | - | WP_062787836.1 or WP_062789205.1 | -
Indole transport via proton symport, irreversible (periplasm) | H+ [cytosol] + Indole [cytosol] -> H+ [periplasm] + Indole [periplasm] | several | - | WP_045846969.1 or (WP_045846969.1 and WP_062790978.1) or (WP_045846969.1 and WP_062785928.1 and WP_062786603.1) or (WP_045846969.1 and WP_062786603.1 and WP_062790978.1) | -
Indole transport via proton symport, reversible (periplasm) | H+ [periplasm] + Indole [periplasm] <-> H+ [cytosol] + Indole [cytosol] | several | - | - | -
Lactose transport via proton aniport (periplasm) | Lactose [cytosol] + H+ [periplasm] -> H+ [cytosol] + Lactose [periplasm] | several | - | WP_062787836.1 | -
Lactose transport via proton symport (periplasm) | H+ [periplasm] + Lactose [periplasm] <-> H+ [cytosol] + Lactose [cytosol] | several | - | WP_045848127.1 | -
L-lysine transport via ABC system (periplasm) | ATP [cytosol] + H2O [cytosol] + L-Lysine [periplasm] -> ADP [cytosol] + H+ [cytosol] + L-Lysine [cytosol] + Phosphate [cytosol] | several | 3.6.3.21 | (WP_062790342.1 and WP_062790385.1) or (WP_045847790.1 and WP_045847791.1 and WP_045847792.1) or (WP_045847790.1 and WP_045847791.1 and WP_045847792.1 and WP_062787219.1) or (WP_045848080.1 and WP_045848083.1 and WP_062790580.1 and WP_082086559.1) | -
L-lysine transport out via proton antiport (cytoplasm to periplasm) | L-Lysine [cytosol] + H+ [periplasm] -> H+ [cytosol] + L-Lysine [periplasm] | several | - | WP_062786767.1 or WP_062789756.1 | -
Spermidine transport via ABC system (periplasm) | ATP [cytosol] + H2O [cytosol] + Spermidine [periplasm] -> ADP [cytosol] + H+ [cytosol] + Phosphate [cytosol] + Spermidine [cytosol] | several | 3.6.3.31 | (WP_045845016.1 and WP_045845019.1 and WP_062788920.1 and WP_062788921.1) or (WP_045845565.1 and WP_045846309.1 and WP_062789550.1 and WP_062789551.1) | -
Spermidine transport out via proton antiport (periplasm) | Spermidine [cytosol] + H+ [periplasm] -> H+ [cytosol] + Spermidine [periplasm] | several | - | WP_062791258.1 | -
L-threonine transport via ABC system (periplasm) | ATP [cytosol] + H2O [cytosol] + L-Threonine [periplasm] -> ADP [cytosol] + H+ [cytosol] + Phosphate [cytosol] + L-Threonine [cytosol] | several | - | WP_045845292.1 and WP_045845293.1 and WP_045845294.1 and WP_045846930.1 and WP_062790476.1 | -
L-threonine efflux transport via proton antiport (periplasm) | L-Threonine [cytosol] + H+ [periplasm] -> H+ [cytosol] + L-Threonine [periplasm] | several | - | WP_062786336.1 | -

Genes: WP_062789126.1, WP_062790029.1, WP_082696080.1, WP_082696237.1, WP_045847475.1, WP_045845121.1, WP_045846312.1, WP_045848370.1, WP_062789886.1, WP_045846630.1, WP_045847091.1, WP_045845437.1, WP_045847336.1, WP_062787364.1, WP_045848176.1, WP_062790231.1, WP_062790234.1, WP_062790237.1, WP_062790240.1, WP_045844944.1, WP_062787836.1, WP_062790342.1, WP_062790385.1, WP_045847790.1, WP_045847791.1, WP_045847792.1, WP_062787219.1, WP_045848080.1, WP_045848083.1, WP_062790580.1, WP_082086559.1, WP_062786309.1, WP_062786767.1, WP_062790378.1, WP_045845900.1, WP_045845901.1, WP_045845902.1, WP_045845903.1, WP_062789514.1, WP_045846441.1, WP_062787082.1, WP_082695913.1, WP_082695930.1, WP_082695935.1, WP_062786635.1, WP_062788907.1, WP_045845977.1, WP_045846443.1, WP_045846445.1, WP_062788673.1, WP_045845459.1, WP_062789709.1, WP_045846684.1, WP_045848233.1, WP_062788883.1, WP_045845104.1, WP_062789205.1, WP_082086460.1, WP_045847954.1, WP_062791030.1, WP_062786746.1, WP_045846540.1, WP_045846541.1, WP_045846542.1, WP_062789418.1, WP_045848190.1, WP_052694230.1, WP_045845292.1, WP_045845293.1, WP_045845294.1, WP_045846930.1, WP_062790476.1, WP_045848238.1, WP_062788811.1, WP_062791108.1, WP_045846969.1, WP_062790978.1, WP_062785928.1, WP_062786603.1, WP_045848415.1, WP_062787269.1, WP_062786296.1, WP_045848127.1, WP_062789756.1, WP_062790065.1, WP_045847441.1, WP_045847325.1, WP_062790149.1, WP_062788254.1, WP_062787231.1, WP_062790612.1, WP_045845016.1, WP_045845019.1, WP_062788920.1, WP_062788921.1, WP_045845565.1, WP_045846309.1, WP_062789550.1, WP_062789551.1, WP_045848621.1, WP_045848657.1, WP_062790576.1, WP_082695992.1, WP_045848656.1, WP_062788465.1, WP_045846022.1, WP_045846902.1, WP_062789204.1, WP_062789229.1, WP_062791258.1, WP_062787815.1, WP_062786336.1, WP_062786989.1

Subsystem: Transport, Inner Membrane